Tetrahydrofolate biosynthesis in Oikopleura dioica

Class: Cofactor biosynthesis. Proteins placed by automatic annotation (unreviewed entries).

Sub-pathway: 5,6,7,8-tetrahydrofolate from 7,8-dihydrofolate
Step 1 of 1: dihydrofolate reductase (EC 1.5.1.3). Genes: GSOID_T00015626001 (E4XN72)
  (6S)-5,6,7,8-tetrahydrofolate + NADP(+) = 7,8-dihydrofolate + NADPH + H(+) [RHEA:15009]
